# Terpenoid backbone biosynthesis - Lentilactobacillus terminaliae
KEGG pathway ltm00900
Organism: Lentilactobacillus terminaliae (Prokaryotes > Bacteria > Bacilli > Lentilactobacillus)
Genes are placed on KEGG's reference pathway by orthology. The organism may not use every step.
Only part of this genome's gene assignments is listed here.
Class: Metabolism > Metabolism of terpenoids and polyketides

## Reactions
* (R)-Mevalonate => (R)-5-Phosphomevalonate. ATP + (R)-Mevalonate <=> ADP + (R)-5-Phosphomevalonate (R02245, EC 2.7.1.36). Catalysed by mevalonate kinase: mvk (O0236_005405).
* Isopentenyl diphosphate <=> Dimethylallyl diphosphate (R01123, EC 5.3.3.2). Catalysed by isopentenyl-diphosphate Delta-isomerase: fni (O0236_005420).
* 4-(Cytidine 5'-diphospho)-2-C-methyl-D-erythritol => 2-Phospho-4-(cytidine 5'-diphospho)-2-C-methyl-D-erythritol. 4-(Cytidine 5'-diphospho)-2-C-methyl-D-erythritol + ATP <=> 2-Phospho-4-(cytidine 5'-diphospho)-2-C-methyl-D-erythritol + ADP (R05634, EC 2.7.1.148). Catalysed by 4-diphosphocytidyl-2-C-methyl-D-erythritol kinase: ispE (O0236_003270).
* (R)-5-Diphosphomevalonate => Isopentenyl diphosphate. ATP + (R)-5-Diphosphomevalonate <=> ADP + Orthophosphate + Isopentenyl diphosphate + CO2 (R01121, EC 4.1.1.33). Catalysed by diphosphomevalonate decarboxylase: mvaD (O0236_005410).
